A KEGG organism pathway
Organism: Nothobranchius furzeri (turquoise killifish) (Eukaryotes > Animals > Fishes > other Teleostei)
The steps and any description are KEGG's general ones. This genome's genes are matched to them by orthology.

Reaction sequence 1:
1. 1-Phosphatidyl-D-myo-inositol => 1-Phosphatidyl-1D-myo-inositol 4-phosphate. ATP + 1-Phosphatidyl-D-myo-inositol <=> ADP + 1-Phosphatidyl-1D-myo-inositol 4-phosphate (R03361, EC 2.7.1.67). Catalysed by phosphatidylinositol 4-kinase A: pi4kab (107394266), pi4kaa (107395697); phosphatidylinositol 4-kinase type 2: pi4k2a (107375338), pi4k2b (107393336); phosphatidylinositol 4-kinase B: pi4kb (107379007), pi4kb (107394457).
2. 1-Phosphatidyl-1D-myo-inositol 4-phosphate => 1-Phosphatidyl-D-myo-inositol 4,5-bisphosphate. ATP + 1-Phosphatidyl-1D-myo-inositol 4-phosphate <=> ADP + 1-Phosphatidyl-D-myo-inositol 4,5-bisphosphate (R03469, EC 2.7.1.68). Catalysed by 1-phosphatidylinositol-4-phosphate 5-kinase: 107375032, pip5k1ab (107379733), 107384120, pip5k1ca (107393349), pip5k1bb (107393902), 107394645; phosphatidylinositol-4-phosphate 5-kinase-like protein 1: pip5kl1 (107395109).
3. 1-Phosphatidyl-D-myo-inositol 4,5-bisphosphate => D-myo-Inositol 1,4,5-trisphosphate. 1-Phosphatidyl-D-myo-inositol 4,5-bisphosphate + H2O <=> D-myo-Inositol 1,4,5-trisphosphate + 1,2-Diacyl-sn-glycerol (R03435, EC 3.1.4.11). Catalysed by phosphatidylinositol phospholipase C, gamma-1: plcg1 (107391021), 107393039; phosphatidylinositol phospholipase C, delta: plcd3a (107378556), plcd1a (107382825), 107384265, plcd4a (107384528), plcd4b (107395431), plcd3b (107395436); phosphatidylinositol phospholipase C, beta: plcb1 (107376107), plcb3 (107377124), plcb4 (107378065), plcb1l (107378111), plcb2 (107392485); phosphatidylinositol phospholipase C, gamma-2: plcg2 (107389305); phosphatidylinositol phospholipase C, epsilon: plce1 (107387902); phosphatidylinositol phospholipase C, eta: plch1 (107380077), plch2b (107385243), plch2a (107391392).
4. D-myo-Inositol 1,4,5-trisphosphate => 1D-myo-Inositol 1,3,4,5-tetrakisphosphate. ATP + D-myo-Inositol 1,4,5-trisphosphate <=> ADP + 1D-myo-Inositol 1,3,4,5-tetrakisphosphate (R03433, EC 2.7.1.127). Catalysed by 1D-myo-inositol-triphosphate 3-kinase: 107374676, itpkb (107378003), itpkcb (107380261), itpka (107392282).

Reaction sequence 2:
1. 1D-myo-Inositol 1,3,4,5-tetrakisphosphate => 1D-myo-Inositol 1,3,4-trisphosphate. 1D-myo-Inositol 1,3,4,5-tetrakisphosphate + H2O <=> 1D-myo-Inositol 1,3,4-trisphosphate + Orthophosphate (R03430, EC 3.1.3.56). Catalysed by inositol polyphosphate 5-phosphatase INPP5A: inpp5a (107375791), inpp5l (107393728); inositol polyphosphate 5-phosphatase INPP5J/K: inpp5ja (107372949), inpp5kb (107386994), inpp5jb (107394199), inpp5ka (107397138).
2. 1D-myo-Inositol 1,3,4-trisphosphate => D-myo-Inositol 3,4-bisphosphate. 1D-myo-Inositol 1,3,4-trisphosphate + H2O <=> D-myo-Inositol 3,4-bisphosphate + Orthophosphate (R03427, EC 3.1.3.57). Catalysed by inositol polyphosphate 1-phosphatase: inpp1 (107385611).
3. D-myo-Inositol 3,4-bisphosphate => 1D-myo-Inositol 3-phosphate. D-myo-Inositol 3,4-bisphosphate + H2O <=> 1D-myo-Inositol 3-phosphate + Orthophosphate (R04372, EC 3.1.3.66). Catalysed by inositol polyphosphate-4-phosphatase: inpp4ab (107377187), inpp4b (107389437), inpp4aa (107389790).
4. 1D-myo-Inositol 3-phosphate => myo-Inositol. 1D-myo-Inositol 3-phosphate + H2O <=> myo-Inositol + Orthophosphate (R01187, EC 3.1.3.25). Catalysed by myo-inositol-1(or 4)-monophosphatase: impa2 (107382596), 107382598, 107397116.

Reaction sequence 3:
1. 1D-myo-Inositol 1,3,4-trisphosphate => 1D-myo-Inositol 1,3,4,6-tetrakisphosphate. ATP + 1D-myo-Inositol 1,3,4-trisphosphate <=> ADP + 1D-myo-Inositol 1,3,4,6-tetrakisphosphate (R03429, EC 2.7.1.159). Catalysed by inositol-1,3,4-trisphosphate 5/6-kinase / inositol-tetrakisphosphate 1-kinase: itpk1b (107392041).
2. 1D-myo-Inositol 1,3,4,6-tetrakisphosphate => 1D-myo-Inositol 1,3,4,5,6-pentakisphosphate. ATP + 1D-myo-Inositol 1,3,4,6-tetrakisphosphate <=> ADP + 1D-myo-Inositol 1,3,4,5,6-pentakisphosphate (R03478, EC 2.7.1.140). Catalysed by inositol-polyphosphate multikinase: ipmkb (107396954).
3. 1D-myo-Inositol 1,3,4,5,6-pentakisphosphate => Phytic acid. Phytic acid + ADP <=> 1D-myo-Inositol 1,3,4,5,6-pentakisphosphate + ATP (R05202, EC 2.7.1.158). Catalysed by inositol-pentakisphosphate 2-kinase: ippk (107384818).

Further reactions:
  1-Phosphatidyl-D-myo-inositol => Inositol 1-phosphate. 1-Phosphatidyl-D-myo-inositol + H2O <=> Inositol 1-phosphate + 1,2-Diacyl-sn-glycerol (R03332, EC 3.1.4.11, 4.6.1.13). Catalysed by phosphatidylinositol phospholipase C, gamma-1: plcg1, 107393039; 1-phosphatidylinositol phosphodiesterase: 107394624; phosphatidylinositol phospholipase C, delta: plcd3a, plcd1a, 107384265, plcd4a, plcd4b, plcd3b; phosphatidylinositol phospholipase C, beta: plcb1, plcb3, plcb4, plcb1l, plcb2; phosphatidylinositol phospholipase C, gamma-2: plcg2; phosphatidylinositol phospholipase C, epsilon: plce1; phosphatidylinositol phospholipase C, eta: plch1, plch2b, plch2a.
  Inositol 1-phosphate => myo-Inositol. Inositol 1-phosphate + H2O <=> myo-Inositol + Orthophosphate (R01185, EC 3.1.3.25). Catalysed by myo-inositol-1(or 4)-monophosphatase: impa2, 107382598, 107397116.
  3-Oxopropanoate => Acetyl-CoA. 3-Oxopropanoate + CoA + NAD+ <=> Acetyl-CoA + CO2 + NADH + H+ (R00705, EC 1.2.1.18, 1.2.1.27). Catalysed by malonate-semialdehyde dehydrogenase (acetylating) / methylmalonate-semialdehyde dehydrogenase: aldh6a1 (107392379).
  3-Oxopropanoate => Acetyl-CoA. 3-Oxopropanoate + CoA + NADP+ <=> Acetyl-CoA + CO2 + NADPH + H+ (R00706, EC 1.2.1.18). Catalysed by malonate-semialdehyde dehydrogenase (acetylating) / methylmalonate-semialdehyde dehydrogenase: aldh6a1.
  Glycerone phosphate => D-Glyceraldehyde 3-phosphate. D-Glyceraldehyde 3-phosphate <=> Glycerone phosphate (R01015, EC 5.3.1.1). Catalysed by triosephosphate isomerase (TIM): tpi1b (107379470).
  myo-Inositol => D-Glucuronate. myo-Inositol + Oxygen <=> D-Glucuronate + H2O (R01184, EC 1.13.99.1). Catalysed by inositol oxygenase: miox (107388847).
  myo-Inositol => 1-Phosphatidyl-D-myo-inositol. CDP-diacylglycerol + myo-Inositol <=> CMP + 1-Phosphatidyl-D-myo-inositol (R01802, EC 2.7.8.11). Catalysed by CDP-diacylglycerol--inositol 3-phosphatidyltransferase: cdipt (107394984).
  1-Phosphatidyl-D-myo-inositol => 1-Phosphatidyl-1D-myo-inositol 3-phosphate. ATP + 1-Phosphatidyl-D-myo-inositol <=> ADP + 1-Phosphatidyl-1D-myo-inositol 3-phosphate (R03362, EC 2.7.1.137, 2.7.1.154). Catalysed by phosphatidylinositol 3-kinase: pik3c3 (107377258); phosphatidylinositol-4-phosphate 3-kinase: pik3c2b (107384865), pik3c2a (107388363), pik3c2g (107388607).
  1-Phosphatidyl-1D-myo-inositol 3-phosphate => 1-Phosphatidyl-D-myo-inositol. 1-Phosphatidyl-1D-myo-inositol 3-phosphate + H2O <=> 1-Phosphatidyl-D-myo-inositol + Orthophosphate (R03363, EC 3.1.3.64, 3.1.3.67). Catalysed by myotubularin: mtm1 (107384498); phosphatidylinositol-3,4,5-trisphosphate 3-phosphatase and dual-specificity protein phosphatase PTEN: 107376033, ptenb (107387492).
  Phosphatidylinositol-3,4,5-trisphosphate => 1-Phosphatidyl-D-myo-inositol 4,5-bisphosphate. Phosphatidylinositol-3,4,5-trisphosphate + H2O <=> 1-Phosphatidyl-D-myo-inositol 4,5-bisphosphate + Orthophosphate (R04513, EC 3.1.3.67). Catalysed by phosphatidylinositol-3,4,5-trisphosphate 3-phosphatase and dual-specificity protein phosphatase PTEN: 107376033, ptenb.
  1-Phosphatidyl-D-myo-inositol 4,5-bisphosphate => 1-Phosphatidyl-1D-myo-inositol 4-phosphate. 1-Phosphatidyl-D-myo-inositol 4,5-bisphosphate + H2O <=> 1-Phosphatidyl-1D-myo-inositol 4-phosphate + Orthophosphate (R04404, EC 3.1.3.36). Catalysed by inositol polyphosphate 5-phosphatase INPP5B/F: ocrl (107377925), inpp5b (107379367); inositol polyphosphate 5-phosphatase INPP5E: inpp5e (107386282); synaptojanin: synj1 (107386947).
  1-Phosphatidyl-1D-myo-inositol 4-phosphate => 1-Phosphatidyl-1D-myo-inositol 3,4-bisphosphate. ATP + 1-Phosphatidyl-1D-myo-inositol 4-phosphate <=> ADP + 1-Phosphatidyl-1D-myo-inositol 3,4-bisphosphate (R05795, EC 2.7.1.154). Catalysed by phosphatidylinositol-4-phosphate 3-kinase: pik3c2b, pik3c2a, pik3c2g.
  1-Phosphatidyl-1D-myo-inositol 3,4-bisphosphate => 1-Phosphatidyl-1D-myo-inositol 3-phosphate. 1-Phosphatidyl-1D-myo-inositol 3,4-bisphosphate + H2O <=> 1-Phosphatidyl-1D-myo-inositol 3-phosphate + Orthophosphate (R07299, EC 3.1.3.66). Catalysed by inositol polyphosphate-4-phosphatase: inpp4ab, inpp4b, inpp4aa.
  1-Phosphatidyl-1D-myo-inositol 3-phosphate => 1-Phosphatidyl-1D-myo-inositol 3,5-bisphosphate. ATP + 1-Phosphatidyl-1D-myo-inositol 3-phosphate <=> ADP + 1-Phosphatidyl-1D-myo-inositol 3,5-bisphosphate (R05802, EC 2.7.1.150). Catalysed by 1-phosphatidylinositol-3-phosphate 5-kinase: pikfyve (107389520).
  1-Phosphatidyl-1D-myo-inositol 3,5-bisphosphate => 1-Phosphatidyl-1D-myo-inositol 5-phosphate. 1-Phosphatidyl-1D-myo-inositol 3,5-bisphosphate + H2O <=> 1-Phosphatidyl-1D-myo-inositol 5-phosphate + Orthophosphate (R10928, EC 3.1.3.95). Catalysed by myotubularin: mtm1; myotubularin-related protein 1/2: mtmr1a (107384499), mtmr2 (107386532); myotubularin-related protein 3/4: mtmr4 (107387044), mtmr3 (107393503); myotubularin-related protein 6/7/8: mtmr7a (107376614), mtmr6 (107383003), mtmr7b (107394369); myotubularin-related protein 14: mtmr14 (107395059).
  1-Phosphatidyl-1D-myo-inositol 5-phosphate => 1-Phosphatidyl-D-myo-inositol 4,5-bisphosphate. ATP + 1-Phosphatidyl-1D-myo-inositol 5-phosphate <=> ADP + 1-Phosphatidyl-D-myo-inositol 4,5-bisphosphate (R05803, EC 2.7.1.149). Catalysed by 1-phosphatidylinositol-5-phosphate 4-kinase: pip4k2aa (107382976), 107385647, pip4k2c (107390375), pip4k2b (107396434).
  1-Phosphatidyl-D-myo-inositol 4,5-bisphosphate => Phosphatidylinositol-3,4,5-trisphosphate. ATP + 1-Phosphatidyl-D-myo-inositol 4,5-bisphosphate <=> ADP + Phosphatidylinositol-3,4,5-trisphosphate (R04545, EC 2.7.1.153). Catalysed by phosphatidylinositol-4,5-bisphosphate 3-kinase catalytic subunit alpha/beta/delta: zgc:158659 (107372394), 107384477, pik3cb (107388064), pik3cd (107390759), pik3ca (107392966); phosphatidylinositol-4,5-bisphosphate 3-kinase catalytic subunit gamma: pik3cg (107382729), si:rp71-17i16.5 (107391427).
  Phosphatidylinositol-3,4,5-trisphosphate => 1-Phosphatidyl-1D-myo-inositol 3,4-bisphosphate. Phosphatidylinositol-3,4,5-trisphosphate + H2O <=> 1-Phosphatidyl-1D-myo-inositol 3,4-bisphosphate + Orthophosphate (R09827, EC 3.1.3.36, 3.1.3.86). Catalysed by inositol polyphosphate 5-phosphatase INPP5B/F: ocrl, inpp5b; phosphatidylinositol-3,4,5-trisphosphate 5-phosphatase 1: inpp5d (107387410); phosphatidylinositol-3,4,5-trisphosphate 5-phosphatase 2: inppl1b (107378661), inppl1a (107380469); inositol polyphosphate 5-phosphatase INPP5E: inpp5e; synaptojanin: synj1.
  1-Phosphatidyl-1D-myo-inositol 3,5-bisphosphate => 1-Phosphatidyl-1D-myo-inositol 3-phosphate. 1-Phosphatidyl-1D-myo-inositol 3,5-bisphosphate + H2O <=> 1-Phosphatidyl-1D-myo-inositol 3-phosphate + Orthophosphate (R12124, EC 3.1.3.-). Catalysed by phosphatidylinositol 3,5-bisphosphate 5-phosphatase: fig4a (107377621).
  1-Phosphatidyl-1D-myo-inositol 4-phosphate => 1-Phosphatidyl-D-myo-inositol. 1-Phosphatidyl-1D-myo-inositol 4-phosphate + H2O <=> 1-Phosphatidyl-D-myo-inositol + Orthophosphate (R11680, EC 3.1.3.-). Catalysed by phosphatidylinositol 4-phosphatase: inpp5f (107375381).
  D-myo-Inositol 1,4,5-trisphosphate => 1D-myo-Inositol 1,4-bisphosphate. D-myo-Inositol 1,4,5-trisphosphate + H2O <=> 1D-myo-Inositol 1,4-bisphosphate + Orthophosphate (R03394, EC 3.1.3.56). Catalysed by inositol polyphosphate 5-phosphatase INPP5A: inpp5a, inpp5l; inositol polyphosphate 5-phosphatase INPP5J/K: inpp5ja, inpp5kb, inpp5jb, inpp5ka.
  1D-myo-Inositol 1,4-bisphosphate => myo-Inositol 4-phosphate. 1D-myo-Inositol 1,4-bisphosphate + H2O <=> myo-Inositol 4-phosphate + Orthophosphate (R03393, EC 3.1.3.57). Catalysed by inositol polyphosphate 1-phosphatase: inpp1.
  myo-Inositol 4-phosphate => myo-Inositol. myo-Inositol 4-phosphate + H2O <=> myo-Inositol + Orthophosphate (R01186, EC 3.1.3.25). Catalysed by myo-inositol-1(or 4)-monophosphatase: impa2, 107382598, 107397116.
  D-myo-Inositol 1,4,5-trisphosphate => 1D-myo-Inositol 1,4,5,6-tetrakisphosphate. ATP + D-myo-Inositol 1,4,5-trisphosphate <=> ADP + 1D-myo-Inositol 1,4,5,6-tetrakisphosphate (R05800, EC 2.7.1.151). Catalysed by inositol-polyphosphate multikinase: ipmkb.
  1D-myo-Inositol 1,4,5,6-tetrakisphosphate => 1D-myo-Inositol 1,3,4,5,6-pentakisphosphate. ATP + 1D-myo-Inositol 1,4,5,6-tetrakisphosphate <=> ADP + 1D-myo-Inositol 1,3,4,5,6-pentakisphosphate (R05801, EC 2.7.1.151). Catalysed by inositol-polyphosphate multikinase: ipmkb.
  1D-myo-Inositol 1,3,4,5-tetrakisphosphate => D-myo-Inositol 1,4,5-trisphosphate. 1D-myo-Inositol 1,3,4,5-tetrakisphosphate + H2O <=> D-myo-Inositol 1,4,5-trisphosphate + Orthophosphate (R03434, EC 3.1.3.62). Catalysed by multiple inositol-polyphosphate phosphatase / 2,3-bisphosphoglycerate 3-phosphatase: minpp1a (107376031), minpp1b (107387490).
  1D-myo-Inositol 1,3,4-trisphosphate => 1D-myo-Inositol 1,3,4,5-tetrakisphosphate. ATP + 1D-myo-Inositol 1,3,4-trisphosphate <=> ADP + 1D-myo-Inositol 1,3,4,5-tetrakisphosphate (R03428, EC 2.7.1.159). Catalysed by inositol-1,3,4-trisphosphate 5/6-kinase / inositol-tetrakisphosphate 1-kinase: itpk1b.
  Phytic acid => 1-Diphosinositol pentakisphosphate. ATP + Phytic acid <=> ADP + 1-Diphosinositol pentakisphosphate (R05799, EC 2.7.4.24). Catalysed by inositol-hexakisphosphate/diphosphoinositol-pentakisphosphate 1-kinase: 107380822, ppip5k1a (107382027).
  1-Diphosinositol pentakisphosphate => 1D-myo-Inositol 1,5-bis(diphosphate) 2,3,4,6-tetrakisphosphate. ATP + 1-Diphosinositol pentakisphosphate <=> ADP + 1D-myo-Inositol 1,5-bis(diphosphate) 2,3,4,6-tetrakisphosphate (R10548, EC 2.7.4.21). Catalysed by inositol-hexakisphosphate 5-kinase: 107384932, ip6k1 (107385084), ip6k2b (107385721).
  Phytic acid => 5-PP-InsP5. ATP + Phytic acid <=> ADP + 5-PP-InsP5 (R09087, EC 2.7.4.21). Catalysed by inositol-hexakisphosphate 5-kinase: 107384932, ip6k1, ip6k2b.
  5-PP-InsP5 => 1D-myo-Inositol 1,5-bis(diphosphate) 2,3,4,6-tetrakisphosphate. ATP + 5-PP-InsP5 <=> ADP + 1D-myo-Inositol 1,5-bis(diphosphate) 2,3,4,6-tetrakisphosphate (R08964, EC 2.7.4.24). Catalysed by inositol-hexakisphosphate/diphosphoinositol-pentakisphosphate 1-kinase: 107380822, ppip5k1a.
  D-myo-Inositol 1,3-bisphosphate => Inositol 1-phosphate. D-myo-Inositol 1,3-bisphosphate + H2O <=> Inositol 1-phosphate + Orthophosphate (R03330, EC 3.1.3.64). Catalysed by myotubularin: mtm1.
  1D-myo-Inositol 3,4,5,6-tetrakisphosphate <=> 1D-myo-Inositol 1,3,4,5,6-pentakisphosphate. ATP + 1D-myo-Inositol 3,4,5,6-tetrakisphosphate <=> ADP + 1D-myo-Inositol 1,3,4,5,6-pentakisphosphate (R03479, EC 2.7.1.134). Catalysed by inositol-1,3,4-trisphosphate 5/6-kinase / inositol-tetrakisphosphate 1-kinase: itpk1b.
  D-Glucose 6-phosphate <=> 1D-myo-Inositol 3-phosphate (R07324, EC 5.5.1.4). Catalysed by myo-inositol-1-phosphate synthase: isyna1 (107392131).

The pathway described above: Inositol phosphate metabolism - Nothobranchius furzeri (turquoise killifish)
KEGG pathway nfu00562
Class: Metabolism > Carbohydrate metabolism

Modules complete in this genome:
  Inositol phosphate metabolism, PI=> PIP2 => Ins(1,4,5)P3 => Ins(1,3,4,5)P4 (M00130)
  Inositol phosphate metabolism, Ins(1,3,4,5)P4 => Ins(1,3,4)P3 => myo-inositol (M00131)
  Inositol phosphate metabolism, Ins(1,3,4)P3 => phytate (M00132)
